DUMP biosynthesis in Streptomyces caatingaensis

Class: Pyrimidine metabolism. Proteins placed by automatic annotation (unreviewed entries).

Sub-pathway: dUMP from dCTP
Step 1 of 1: dCTP deaminase (dUMP-forming) (EC 3.5.4.30). Genes: dcd (AC230_28360, A0A0K9X707)
  dCTP + 2 H2O = dUMP + NH4(+) + diphosphate [RHEA:19205]

Sub-pathway: dUMP from dCTP (dUTP route)
Step 2 of 2: dUTP diphosphatase (EC 3.6.1.23). Genes: dut (AC230_17045, A0A0K9XF48)
  dUTP + H2O = dUMP + diphosphate + H(+) [RHEA:10248]
